Chloroalkane and chloroalkene degradation - Paenibacillus urinalis
KEGG pathway pui00625
Organism: Paenibacillus urinalis (Prokaryotes > Bacteria > Bacilli > Paenibacillus)
The steps and any description are KEGG's general ones. This genome's genes are matched to them by orthology.
Class: Metabolism > Xenobiotics biodegradation and metabolism

## Reactions
* Chloroacetaldehyde => Chloroacetic acid. Chloroacetaldehyde + NAD+ + H2O <=> Chloroacetic acid + NADH + H+ (R05286, EC 1.2.1.3). Catalysed by aldehyde dehydrogenase (NAD+): PUW25_23170.
* Chloroacetic acid => Glycolate. Chloroacetic acid + H2O <=> Glycolate + Hydrochloric acid (R05287, EC 3.8.1.2). Catalysed by 2-haloacid dehalogenase: PUW25_12790.
* trans-3-Chloro-2-propene-1-ol => trans-3-Chloroallyl aldehyde. trans-3-Chloro-2-propene-1-ol + NAD+ <=> trans-3-Chloroallyl aldehyde + NADH + H+ (R05233, EC 1.1.1.1). Catalysed by S-(hydroxymethyl)glutathione dehydrogenase / alcohol dehydrogenase: PUW25_15795; acetaldehyde dehydrogenase / alcohol dehydrogenase: adhE (PUW25_17570).
* trans-3-Chloroallyl aldehyde => trans-3-Chloroacrylic acid. trans-3-Chloroallyl aldehyde + H2O <=> trans-3-Chloroacrylic acid + 2 H+ (R05237, EC 1.2.1.3). Catalysed by aldehyde dehydrogenase (NAD+): PUW25_23170.
* cis-3-Chloro-2-propene-1-ol => cis-3-Chloroallyl aldehyde. cis-3-Chloro-2-propene-1-ol + NAD+ <=> cis-3-Chloroallyl aldehyde + NADH + H+ (R05234, EC 1.1.1.1). Catalysed by S-(hydroxymethyl)glutathione dehydrogenase / alcohol dehydrogenase: PUW25_15795; acetaldehyde dehydrogenase / alcohol dehydrogenase: adhE.
* cis-3-Chloroallyl aldehyde => cis-3-Chloroacrylic acid. cis-3-Chloroallyl aldehyde + H2O <=> cis-3-Chloroacrylic acid + 2 H+ (R05238, EC 1.2.1.3). Catalysed by aldehyde dehydrogenase (NAD+): PUW25_23170.
